Peptidoglycan recycling in Fuscibacter oryzae

Class: Cell wall biogenesis. Proteins placed by automatic annotation (unreviewed entries).

Member: anhydro-N-acetylmuramic acid kinase (EC 2.7.1.170). Genes: anmK (JI744_05375, A0A8J7MQ68)
  1,6-anhydro-N-acetyl-beta-muramate + ATP + H2O = N-acetyl-D-muramate 6-phosphate + ADP + H(+) [RHEA:24952]
